# Flagellar assembly - Dermatophilus congolensis
KEGG pathway dco02040
Organism: Dermatophilus congolensis (Prokaryotes > Bacteria > Actinomycetota > Dermatophilus)
The steps and any description are KEGG's general ones. This genome's genes are matched to them by orthology.
Class: Cellular Processes > Cell motility

Genes
SAMEA4475696_2322: flagellar hook-basal body protein FliE [K02408]
fliF (SAMEA4475696_2321): Flagellar M-ring protein [K02409]
fliG (SAMEA4475696_2320): Flagellar motor switch protein FliG [K02410]
SAMEA4475696_2319: flagellar assembly protein H [K02411]
yscN (SAMEA4475696_2318): Probable ATP synthase YscN [K02412; EC 7.4.2.8]
SAMEA4475696_2316: Flagellar FliJ protein [K02413]
SAMEA4475696_2305: flagellar basal body-associated protein FliL [K02415]
fliM (SAMEA4475696_2304): Flagellar motor switch protein FliM [K02416]
fliN (SAMEA4475696_2303): Flagellar motor switch protein FliN [K02417]
SAMEA4475696_2302: flagellar biosynthetic protein FliO [K02418]
fliP (SAMEA4475696_2301): Flagellar biosynthetic protein fliP precursor [K02419]
fliQ (SAMEA4475696_2300): Flagellar biosynthetic protein FliQ [K02420]
fliR (SAMEA4475696_2299): Flagellar biosynthetic protein fliR [K02421]
flhA (SAMEA4475696_2297): Flagellar biosynthesis protein flhA [K02400]
flhB (SAMEA4475696_2298): Flagellar biosynthetic protein flhB [K02401]
flgB (SAMEA4475696_2324): Flagellar basal body rod protein FlgB [K02387]
flgC (SAMEA4475696_2323): Putative proximal rod protein [K02388]
SAMEA4475696_2311: flagellar basal body rod modification protein [K02389]
flgG_1 (SAMEA4475696_2309): Distal rod protein [K02390]
flgG_2 (SAMEA4475696_2310): Distal rod protein [K02390]
flgK (SAMEA4475696_2336): Flagellar hook-associated protein 1 [K02396]
flgL (SAMEA4475696_2335): Hook-filament junction protein [K02397]
hag_1 (SAMEA4475696_2340): Flagellin [K02406]
hag_2 (SAMEA4475696_2349): Flagellin [K02406]
fliD (SAMEA4475696_2339): Flagellar cap protein [K02407]
fliS (SAMEA4475696_2338): Flagellar protein fliS [K02422]
motA (SAMEA4475696_2307): Chemotaxis protein MotA [K02556]
motB (SAMEA4475696_2306): Chemotaxis protein MotB [K02557]
hrdB (SAMEA4475696_1514): RNA polymerase principal sigma factor hrdB [K03086]
fliA (SAMEA4475696_2357): Sigma-F factor [K02405]
